# Glycosaminoglycan degradation - Bombyx mandarina (wild silkworm)
KEGG pathway bman00531
Organism: Bombyx mandarina (wild silkworm) (Eukaryotes > Animals > Insects > Lepidoptera)
The steps and any description are KEGG's general ones. This genome's genes are matched to them by orthology.
Class: Metabolism > Glycan biosynthesis and metabolism

[Heparan sulfate degradation (module M00078, partly present)]
1. Heparan sulfate <=> (GlcA)2 (GlcN)1 (GlcNAc)1 (LIdoA)1 (S)4. Heparan sulfate + H2O <=> Heparan sulfate + G13034 (R07811, EC 3.2.1.166). Catalysed by heparanase: Hepa (114250016).
2. (GlcA)2 (GlcN)1 (GlcNAc)1 (LIdoA)1 (S)4 => (GlcA)2 (GlcN)1 (GlcNAc)1 (LIdoA)1 (S)3. G13034 + H2O <=> G13035 + Sulfate (R07812, EC 3.1.6.13). Catalysed by iduronate 2-sulfatase: Ids (114241742).
3. (GlcA)2 (GlcN)1 (GlcNAc)1 (LIdoA)1 (S)3 => (GlcA)2 (GlcN)1 (GlcNAc)1 (S)3. Reaction R07813. No gene is listed for this step.
4. (GlcA)2 (GlcN)1 (GlcNAc)1 (S)3 => (GlcA)2 (GlcN)1 (GlcNAc)1 (S)2. G13036 + H2O <=> G13037 + Sulfate (R07814, EC 3.10.1.1). Catalysed by N-sulfoglucosamine sulfohydrolase: Sgsh (114244627).
5. (GlcA)2 (GlcN)1 (GlcNAc)1 (S)2 => (GlcA)2 (GlcNAc)2 (S)2. Acetyl-CoA + G13037 <=> CoA + G13038 (R07815, EC 2.3.1.78). Catalysed by heparan-alpha-glucosaminide N-acetyltransferase: Hgsnat (114241768), LOC114247854 (114247854).
6. (GlcA)2 (GlcNAc)2 (S)2 => (GlcA)2 (GlcNAc)1 (S)2. G13038 + H2O <=> G13039 + N-Acetyl-D-glucosamine (R07816, EC 3.2.1.50). Catalysed by alpha-N-acetylglucosaminidase: Prosalpha6 (114252955).
7. (GlcA)2 (GlcNAc)1 (S)2 => (GlcA)2 (GlcNAc)1 (S)1. Reaction R07817. No gene is listed for this step.
8. (GlcA)2 (GlcNAc)1 (S)1 => (GlcA)1 (GlcNAc)1 (S)1. G13040 + H2O <=> G09660 + D-Glucuronate (R07818, EC 3.2.1.31). Catalysed by beta-glucuronidase: 114251271.
9. (GlcA)1 (GlcNAc)1 (S)1 => (GlcA)1 (GlcNAc)1. G09660 + H2O <=> G02632 + Sulfate (R07819, EC 3.1.6.14). Catalysed by N-acetylglucosamine-6-sulfatase: 114246751.

[Keratan sulfate degradation (module M00079, partly present)]
1. Keratan sulfate => (Gal)2 (GlcNAc)2 (S)3. Reaction R07805. No gene is listed for this step.
2. (Gal)2 (GlcNAc)2 (S)3 => (Gal)2 (GlcNAc)2 (S)2. Reaction R07806. No gene is listed for this step.
3. (Gal)2 (GlcNAc)2 (S)2 => (Gal)1 (GlcNAc)2 (S)2. G01977 + H2O <=> G13073 + D-Galactose (R07807, EC 3.2.1.23). Catalysed by beta-galactosidase: 114246506.
4. (Gal)1 (GlcNAc)2 (S)2 => (Gal)1 (GlcNAc)2 (S)1. G13073 + H2O <=> G13074 + Sulfate (R07808, EC 3.1.6.14). Catalysed by N-acetylglucosamine-6-sulfatase: 114246751.
5. (Gal)1 (GlcNAc)2 (S)1 => (Gal)1 (GlcNAc)1 (S)1. G13074 + H2O <=> G01391 + N-Acetyl-D-glucosamine (R07809, EC 3.2.1.52). Catalysed by hexosaminidase: GlcNAcase2 (114244959), GlcNAcase3 (114244972), Hexo1 (114248748), Hexo2 (114249259), 114250412.
  Alternative to steps 4-5: (Gal)1 (GlcNAc)2 (S)2 => (Gal)1 (GlcNAc)1 (S)1. G13073 + H2O <=> G01391 + N-Acetyl-D-glucosamine 6-sulfate (R07810, EC 3.2.1.52). Catalysed by hexosaminidase: GlcNAcase2, GlcNAcase3, Hexo1, Hexo2, 114250412.

[Dermatan sulfate degradation (module M00076, partly present)]
1. Dermatan sulfate => (GalNAc)2 (GlcA)1 (LIdoA)1 (S)3. Reaction R07820. No gene is listed for this step.
2. (GalNAc)2 (GlcA)1 (LIdoA)1 (S)3 => (GalNAc)2 (GlcA)1 (LIdoA)1 (S)2. G13041 + H2O <=> G13042 + Sulfate (R07821, EC 3.1.6.13). Catalysed by iduronate 2-sulfatase: Ids.
3. (GalNAc)2 (GlcA)1 (LIdoA)1 (S)2 => (GalNAc)2 (GlcA)1 (S)2. Reaction R07822. No gene is listed for this step.
4. (GalNAc)2 (GlcA)1 (S)2 => (GalNAc)2 (GlcA)1 (S)1. G12336 + H2O <=> G13043 + Sulfate (R07823, EC 3.1.6.12). Catalysed by arylsulfatase B: 114239795, 114243605, 114243622, 114243648.
5. (GalNAc)2 (GlcA)1 (S)1 => DWA-2. G13043 + H2O <=> DWA-2 + N-Acetylgalactosamine (R07824, EC 3.2.1.35). Catalysed by hyaluronoglucosaminidase: 114246843.

[Further reactions]
  (GalNAc)2 (GlcA)1 (S)2 => DWA-2. G12336 + H2O <=> DWA-2 + N-Acetylgalactosamine 4-sulfate (R07825, EC 3.2.1.35). Catalysed by hyaluronoglucosaminidase: 114246843.
  Hyaluronic acid => (GlcA)2 (GlcNAc)2. Hyaluronic acid + H2O <=> Hyaluronic acid + G00526 (R10905, EC 3.2.1.35). Catalysed by hyaluronoglucosaminidase: 114246843.
  (GlcA)2 (GlcNAc)2 => (GlcA)1 (GlcNAc)2. G00526 + H2O <=> G00711 + D-Glucuronate (R10830, EC 3.2.1.31). Catalysed by beta-glucuronidase: 114251271.
